# OB02G22950 targets

Organism: Oryza brachyantha
Source: PlantRegMap
Method: promoter scan with the factor's binding motif, no further support

Genes with the motif in their promoter (171):
OB01G45350, OB01G50620, OB03G35610, OB03G26100, OB03G21740, OB06G26880, OB01G20030, OB0044G10050, OB0150G10010, OB12G18380, OB06G23970, OB12G20640, OB02G14400, OB10G13500, OB01G51900, EPlOBRG00000000825, OB01G36450, EPlOBRG00000000803, OB11G14380, OB12G12340, OB12G19160, OB01G47490, OB07G26900, OB10G22950, OB04G26410,
OB10G21920, OB06G17490, OB03G11960, OB07G11650, OB12G26000, OB01G28720, OB01G10350, OB05G12900, OB10G10440, OB06G29170, OB10G17410, OB05G19490, EPlOBRG00000001113, OB09G14520, OB11G12020, OB04G28100, OB06G20310, OB03G39280, OB05G32560, OB09G26420, OB04G36680, EPlOBRG00000002078, OB11G10220, OB09G11820, OB09G15520,
OB05G18990, OB05G27870, OB06G22830, OB12G23450, OB03G13390, OB02G27800, OB08G29950, OB02G27210, OB06G12760, OB02G12580, OB03G12410, OB01G26330, OB09G24830, EPlOBRG00000001768, OB01G53870, OB06G17480, OB05G13330, OB04G16050, OB07G14280, EPlOBRG00000000634, OB01G40840, OB05G30220, OB07G19600, OB04G14020, OB01G15810,
OB05G10650, OB01G54670, OB08G14930, OB07G12940, OB10G17680, OB03G14250, OB03G29730, OB07G20190, OB0068G10020, OB02G25610, OB10G15050, OB06G28720, OB01G42840, OB0053G10020, OB04G37360, OB02G31120, OB02G27810, OB05G19590, OB06G17380, OB05G19000, OB01G36860, OB06G30460, OB10G17670, OB01G14940, OB02G44940,
OB07G31520, OB11G25980, OB01G26320, OB06G24930, OB12G12370, OB11G22700, OB06G24570, OB10G23860, OB04G27460, OB04G18530, OB10G14160, OB06G27120, OB01G31690, OB05G10400, OB03G23260, OB02G29520, OB11G23820, OB07G17710, OB01G36100, OB01G25950, OB01G13730, OB08G14670, OB02G35980, OB12G24820, OB07G23010,
OB12G25940, OB03G12760, OB09G21150, OB06G17090, OB02G25440, OB10G20660, OB01G15220, OB08G20460, OB03G37940, OB03G30850, OB01G43100, OB06G27720, OB01G26530, OB07G25550, OB01G30480, OB02G29290, OB03G18720, OB05G19760, OB04G22960, OB01G43690, OB06G29610, EPlOBRG00000000738, OB09G20240, OB03G34950, OB10G14410,
OB01G45720, OB03G36760, OB04G18740, OB01G21040, OB02G23690, OB10G10690, OB02G37860, OB04G11020, OB09G11630, OB08G23950, OB12G15590, OB03G30540, OB12G27020, OB06G20210, OB03G19890, OB10G10830, OB11G16090, OB12G23990, OB02G43540, OB12G17340, OB07G18830
